MapMan bin: Cytoskeleton > actin and tubulin folding > Prefoldin co-chaperone complex > PFD1 component
Species: Ostreococcus lucimarinus
Database: MapMan bin assignment (Mercator4 X4, Ensembl Plants 39)
Identifier: 20.3.2.1
Parent bin: Cytoskeleton > actin and tubulin folding > Prefoldin co-chaperone complex

Genes assigned to this bin (1):
- OSTLU_32704 (hypothetical protein)
